Spermidine biosynthesis in Pigmentiphaga kullae

Class: Amine and polyamine biosynthesis. Proteins placed by automatic annotation (unreviewed entries).

Sub-pathway: spermidine from putrescine
Step 1 of 1: spermidine synthase (EC 2.5.1.16). Genes: speE (EV675_4889, A0A4Q7N838), speE (EV675_1176, A0A4Q7NJL1)
  S-adenosyl 3-(methylsulfanyl)propylamine + putrescine = S-methyl-5'-thioadenosine + spermidine + H(+) [RHEA:12721]
